Aminobenzoate degradation - Metallosphaera sedula DSM 5348
KEGG pathway mse00627
Organism: Metallosphaera sedula DSM 5348 (Prokaryotes > Archaea > Thermoproteota > Metallosphaera)
Projected from a reference pathway through KEGG orthologs, so not all of it need apply to this organism.
Class: Metabolism > Xenobiotics biodegradation and metabolism

[Reactions]
- Benzoyl phosphate => Benzoate. Benzoyl phosphate + H2O <=> Benzoate + Orthophosphate (R01421, EC 3.6.1.7). Catalysed by acylphosphatase: Msed_1692.
- 4-Hydroxyphenylglyoxylate => 4-Hydroxybenzaldehyde. 4-Hydroxyphenylglyoxylate <=> 4-Hydroxybenzaldehyde + CO2 (R02672, EC 4.1.1.7). Catalysed by benzoylformate decarboxylase: Msed_1108.
- alpha-Oxo-benzeneacetic acid => Benzaldehyde. alpha-Oxo-benzeneacetic acid <=> Benzaldehyde + CO2 (R01764, EC 4.1.1.7). Catalysed by benzoylformate decarboxylase: Msed_1108.
- Phenol => 4-Hydroxybenzoate. 4-Hydroxybenzoate <=> Phenol + CO2 (R01238, EC 4.1.1.61). Catalysed by flavin prenyltransferase: Msed_2219.
- Crotonoyl-CoA => (S)-3-Hydroxybutanoyl-CoA. (S)-3-Hydroxybutanoyl-CoA <=> Crotonoyl-CoA + H2O (R03026, EC 4.2.1.17). Catalysed by enoyl-CoA hydratase: Msed_0384.
